Oxidative phosphorylation in Isoptericola jiangsuensis

Class: Energy metabolism. Proteins placed by automatic annotation (unreviewed entries).

Member: cytochrome-c oxidase (EC 7.1.1.9). Genes: ATJ88_2196 (A0A2A9EZC6)
  4 Fe(II)-[cytochrome c] + O2 + 8 H(+)(in) = 4 Fe(III)-[cytochrome c] + 2 H2O + 4 H(+)(out) [RHEA:11436]
